Organism: Physcomitrium patens
Source: MapMan bin assignment (PLAZA 5.0)

Genes assigned to this bin (2):
- LOC112291614 (GDSL esterase/lipase At4g28780)
- LOC112294192 (GDSL esterase/lipase At4g28780)

MapMan bin: Cell wall organisation > cutin and suberin > cutin polyester biosynthesis > cutin synthase (CD)
Identifier: 21.9.5.2
Parent bin: Cell wall organisation > cutin and suberin > cutin polyester biosynthesis
